AMP biosynthesis via salvage pathway in Pedobacter caeni

Class: Purine metabolism. Proteins placed by automatic annotation (unreviewed entries).

Sub-pathway: AMP from ADP
Step 1 of 1: adenylate kinase (EC 2.7.4.3). Genes: adk (SAMN04488522_102292, A0A1M4ZF94)
  AMP + ATP = 2 ADP [RHEA:12973]

Sub-pathway: AMP from adenine
Step 1 of 1: adenine phosphoribosyltransferase (EC 2.4.2.7). Genes: apt (SAMN04488522_103758, A0A1M5ERL7)
  AMP + diphosphate = 5-phospho-alpha-D-ribose 1-diphosphate + adenine [RHEA:16609]
